ANXA2: predicted functional interactions
Reactome functional interaction network. Organism: Homo sapiens.

- ANXA2 has a predicted functional interaction (classifier score) with AHNAK (0.93), ANXA2P2 (0.95), CDK9 (0.88), CDSN (0.88), CSTA (0.88), DSG1 (0.88), DSP (0.89), FLG2 (0.88), FLNA (0.90), HLTF (0.93), HSPA5 (0.89), JUP (0.89), MYH9 (0.88), NPM1 (0.92), PKP1 (0.88), PRKDC (0.88), PTEN (0.92), RHOA (0.88), S100A7 (0.88), SP1 (0.89), STAT3 (0.92), YWHAZ (0.92).